Organism: Merops nubicus. Proteins placed by automatic annotation (unreviewed entries).

Member. Genes: N331_12363 (A0A091QB08)
  (9Z,12Z)-octadecadienoate + AH2 + O2 = (9S)-hydroxy-(10E,12Z)-octadecadienoate + A + H2O [RHEA:75459]
  (9Z,12Z)-octadecadienoate + AH2 + O2 = (9R)-hydroxy-(10E,12Z)-octadecadienoate + A + H2O [RHEA:75447]
  (9Z,12Z)-octadecadienoate + AH2 + O2 = (13S)-hydroxy-(9Z,11E)-octadecadienoate + A + H2O [RHEA:75451]
  (9Z,12Z)-octadecadienoate + AH2 + O2 = (13R)-hydroxy-(9Z,11E)-octadecadienoate + A + H2O [RHEA:75455]

Pathway: prostaglandin biosynthesis (lipid metabolism) in Merops nubicus.
